Carbohydrate metabolism > starch metabolism > biosynthesis > ISA1-ISA2 isoamylase-type starch debranching complex > component ISA2
Elaeis guineensis, MapMan bin assignment (PLAZA 5.0)

Identifier: 3.2.2.6.2
Parent bin: Carbohydrate metabolism > starch metabolism > biosynthesis > ISA1-ISA2 isoamylase-type starch debranching complex

Genes assigned to this bin (1):
- p5.00_sc00108_p0007
